Pyridoxine 5'-phosphate biosynthesis in Bernardetia litoralis DSM 6794

Class: Cofactor biosynthesis. Proteins placed by automatic annotation (unreviewed entries).

Sub-pathway: pyridoxine 5'-phosphate from D-erythrose 4-phosphate
Step 5 of 5: pyridoxine 5'-phosphate synthase (EC 2.6.99.2). Genes: pdxJ (Fleli_3387, I4AP25)
  3-amino-2-oxopropyl phosphate + 1-deoxy-D-xylulose 5-phosphate = pyridoxine 5'-phosphate + phosphate + 2 H2O + H(+) [RHEA:15265]
